Pantoea agglomerans HJS002
==========================

Carbohydrate-active enzymes of this genome, by CAZy family (locus or protein name [GenBank protein]).
Taxonomy ID: 549
Lineage: cellular organisms; Bacteria; Pseudomonadati; Pseudomonadota; Gammaproteobacteria; Enterobacterales; Erwiniaceae; Pantoea; group; Pantoea agglomerans
Glycoside Hydrolases (GH) in 56 proteins; GlycosylTransferases (GT) in 60 proteins; Carbohydrate Esterases (CE) in 3 proteins; Carbohydrate-Binding Modules (CBM) in 10 proteins

GH1
  LZU96_04240 [UIL53181.1]
  LZU96_04425 [UIL53216.1]
  LZU96_19905 [UIL54425.1]
  LZU96_12725 [UIL51110.1]
  LZU96_22550 [UIL54945.1]
GH1+GT4
  LZU96_14630 [UIL51457.1]
GH2
  LZU96_15950 [UIL51706.1]
GH3
  LZU96_13770 (BglX) [UIL51304.1]
  LZU96_12425 (NagZ) [UIL51053.1]
  LZU96_20000 [UIL54442.1]
GH8
  LZU96_19455 [UIL52345.1]
GH13
  LZU96_08280 (AmyA) [UIL53913.1]
  LZU96_11320 (TreY) [UIL50856.1]
  LZU96_02165 [UIL52796.1]
GH15
  LZU96_13820 [UIL51313.1]
  LZU96_10370 [UIL50680.1]
GH19
  LZU96_15055 [UIL54353.1]
GH20
  LZU96_17780 [UIL52044.1]
  LZU96_13785 [UIL51307.1]
GH23
  LZU96_23235 [UIL55079.1]
  LZU96_04010 (MltC) [UIL53136.1]
  LZU96_17225 (SltY) [UIL51944.1]
  LZU96_12190 (EmtA) [UIL51010.1]
  LZU96_05380 (MltF) [UIL53384.1]
GH23+CBM50+CBM50
  LZU96_16330 (MltD) [UIL51776.1]
GH24
  LZU96_08735 [UIL54297.1]
  LZU96_16095 [UIL51732.1]
  LZU96_21480 [UIL54719.1]
GH28
  LZU96_18345 [UIL54378.1]
  LZU96_16710 [UIL51844.1]
GH31
  LZU96_03760 [UIL53090.1]
GH32
  LZU96_07600 [UIL53788.1]
  LZU96_22680 [UIL55035.1]
GH33
  LZU96_16745 [UIL51850.1]
GH37
  LZU96_12120 (TreA) [UIL50996.1]
  LZU96_03900 [UIL54247.1]
GH42
  LZU96_20720 [UIL54575.1]
GH43
  LZU96_16810 [UIL51861.1]
GH53
  LZU96_20725 [UIL54576.1]
GH73
  LZU96_12555 (FlgJ) [UIL51078.1]
GH77
  LZU96_02140 (MalQ) [UIL52791.1]
  LZU96_21785 (MalQ) [UIL54774.1]
GH91
  LZU96_07605 [UIL53789.1]
GH102
  LZU96_04550 (MltA) [UIL53236.1]
GH103
  LZU96_04825 (MltB) [UIL53290.1]
GH105
  LZU96_12455 [UIL51058.1]
GH186
  LZU96_12710 [UIL54337.1]
  LZU96_06515 [UIL53590.1]
GHnc
  LZU96_12035 [UIL50980.1]
  LZU96_12480 (MltG) [UIL51063.1]
GT1
  LZU96_21270 [UIL54680.1]
GT2
  LZU96_12705 (MdoH) [UIL51107.1]
  LZU96_07170 (fragment) [UIL53710.1]
  LZU96_19425 (BcsA) [UIL52339.1]
  LZU96_00960 (fragment) [UIL54229.1]
  LZU96_08885 [UIL54021.1]
  LZU96_07070 [UIL53691.1]
  LZU96_07075 [UIL53692.1]
  LZU96_23015 (ArnC) [UIL55030.1]
  LZU96_09935 [UIL54220.1]
  LZU96_00940 [UIL52567.1]
  LZU96_15765 [UIL51672.1]
  LZU96_13080 [UIL51173.1]
  LZU96_14795 [UIL51488.1]
  LZU96_19475 (BcsA) [UIL52349.1]
GT4
  LZU96_04095 [UIL53153.1]
  LZU96_07080 [UIL53693.1]
  LZU96_01005 [UIL52579.1]
  LZU96_14815 [UIL51492.1]
  LZU96_00950 [UIL52569.1]
  LZU96_07095 [UIL53696.1]
  LZU96_07140 [UIL54278.1]
  LZU96_07135 [UIL53704.1]
GT4+GT4+GT4
  LZU96_07165 [UIL53709.1]
GT5
  LZU96_02060 (GlgA) [UIL52776.1]
GT8
  LZU96_07565 [UIL53781.1]
  LZU96_00965 [UIL52571.1]
GT9
  LZU96_00955 (RfaQ) [UIL52570.1]
  LZU96_12250 [UIL51020.1]
  LZU96_12260 [UIL51022.1]
  LZU96_00975 (RfaC) [UIL52573.1]
  LZU96_00980 (RfaF) [UIL52574.1]
  LZU96_19625 [UIL52378.1]
GT19
  LZU96_16455 (LpxB) [UIL51795.1]
GT20
  LZU96_08435 (OtsA) [UIL53942.1]
GT25
  LZU96_08305 [UIL53918.1]
GT26
  LZU96_19290 (RffM) [UIL52314.1]
GT28
  LZU96_16910 (MurG) [UIL51881.1]
GT30
  LZU96_00945 (WaaA) [UIL52568.1]
GT35
  LZU96_02065 (GlgP) [UIL52777.1]
  LZU96_21790 (MalP) [UIL54775.1]
  LZU96_02135 (MalP) [UIL52790.1]
GT51
  LZU96_16605 (MrcB) [UIL51824.1]
  LZU96_05485 (PbpC) [UIL53404.1]
  LZU96_02240 (MrcA) [UIL52810.1]
  LZU96_18130 (MtgA) [UIL52109.1]
GT56
  LZU96_19300 [UIL52316.1]
GT81
  LZU96_08095 [UIL53877.1]
GT83
  LZU96_23000 (ArnT) [UIL55027.1]
GT84+GH189+GH94
  LZU96_20585 [UIL54549.1]
GT101
  LZU96_10560 [UIL50716.1]
GT111+GT8
  LZU96_14790 [UIL51487.1]
GT119
  LZU96_14480 (MrdB) [UIL54349.1]
  LZU96_16915 (FtsW) [UIL51882.1]
GT120
  LZU96_19295 (WzyE) [UIL52315.1]
GT121
  LZU96_04100 [UIL53154.1]
GT122
  LZU96_07055 [UIL53688.1]
GTnc
  LZU96_10345 [UIL50675.1]
CE4
  LZU96_16285 (PuuE) [UIL51769.1]
CE9
  LZU96_14335 (NagA) [UIL51407.1]
CE11
  LZU96_16880 (LpxC) [UIL51875.1]
CBM48+GH13
  LZU96_11315 (TreZ) [UIL50855.1]
  LZU96_02050 (GlgX) [UIL52774.1]
  LZU96_11325 (GlgX) [UIL50857.1]
  LZU96_02045 (GlgB) [UIL52773.1]
CBM50
  LZU96_08030 [UIL53867.1]
  LZU96_09015 (MepM) [UIL54047.1]
  LZU96_04780 (NlpD) [UIL53282.1]
  LZU96_15730 (LysM) [UIL51665.1]
CBM50+CBM50
  LZU96_02975 (AmiB) [UIL52943.1]